Glycerol fermentation in Aspergillus ruber CBS 135680

Class: Polyol metabolism. Proteins placed by automatic annotation (unreviewed entries).

Sub-pathway: glycerone phosphate from glycerol (oxidative route)
Step 2 of 2: glycerone kinase (EC 2.7.1.29); triokinase (EC 2.7.1.28). Genes: EURHEDRAFT_403827 (A0A017SBF4)
  dihydroxyacetone + ATP = dihydroxyacetone phosphate + ADP + H(+) [RHEA:15773]
  D-glyceraldehyde + ATP = D-glyceraldehyde 3-phosphate + ADP + H(+) [RHEA:13941]
